Tetrahydrofolate interconversion in Bifidobacterium mellis

Class: One-carbon metabolism. Proteins placed by automatic annotation (unreviewed entries).

Member: glycine hydroxymethyltransferase (EC 2.1.2.1). Genes: glyA (JF70_06690, A0A0F4L0X2)
  (6R)-5,10-methylene-5,6,7,8-tetrahydrofolate + glycine + H2O = (6S)-5,6,7,8-tetrahydrofolate + L-serine [RHEA:15481]
Member: methylenetetrahydrofolate reductase (NADH) (EC 1.5.1.54); methylenetetrahydrofolate reductase [NAD(P)H] (EC 1.5.1.20). Genes: JF70_08340 (A0A0F4KVW8)
  (6S)-5-methyl-5,6,7,8-tetrahydrofolate + NAD(+) = (6R)-5,10-methylene-5,6,7,8-tetrahydrofolate + NADH + H(+) [RHEA:19821]
Member: methylenetetrahydrofolate dehydrogenase (NADP(+)) (EC 1.5.1.5); methenyltetrahydrofolate cyclohydrolase (EC 3.5.4.9). Genes: folD (JF70_09230, A0A0F4KVY4)
  (6R)-5,10-methylene-5,6,7,8-tetrahydrofolate + NADP(+) = (6R)-5,10-methenyltetrahydrofolate + NADPH [RHEA:22812]
  (6R)-5,10-methenyltetrahydrofolate + H2O = (6R)-10-formyltetrahydrofolate + H(+) [RHEA:23700]
Other members. Genes: JF70_14700 (A0A0F4KXG0)
